A KEGG organism pathway
Organism: Leadbetterella byssophila (Prokaryotes > Bacteria > Bacteroidota > Leadbetterella)
Derived from the reference map by orthology, which does not show that the pathway is active here.

Interactions and regulation (reference wiring, genes placed by orthology)
- Key: -> activation, -| inhibition, => induced expression, =| repressed expression, --- binding, -+- dissociation, ..> indirect effect, -/- lost interaction, ... state change.
- Orthophosphate is linked to Lbys_1733 [phoR] group (Lbys_1733 [phoR], Lbys_2053 [phoR], Lbys_2625 [phoR], Lbys_2729 [phoR], Lbys_2833 [phoR], Lbys_3178 [phoR]) (relation type not given)

Genes
- Lbys_1733: integral membrane sensor signal transduction histidine kinase [K07636; EC 2.7.13.3]
- Lbys_2053: integral membrane sensor signal transduction histidine kinase [K07636; EC 2.7.13.3]
- Lbys_2625: integral membrane sensor signal transduction histidine kinase [K07636; EC 2.7.13.3]
- Lbys_2729: integral membrane sensor signal transduction histidine kinase [K07636; EC 2.7.13.3]
- Lbys_2833: integral membrane sensor signal transduction histidine kinase [K07636; EC 2.7.13.3]
- Lbys_3178: integral membrane sensor signal transduction histidine kinase [K07636; EC 2.7.13.3]
- Lbys_2088: Alkaline phosphatase [K01077; EC 3.1.3.1]
- Lbys_2644: HtrA2 peptidase [K04771; EC 3.4.21.107]
- Lbys_2134: two component transcriptional regulator, winged helix family [K07667]
- Lbys_2192: cytochrome oxidase assembly [K02259; EC 1.17.99.9]
- Lbys_0001: chromosomal replication initiator protein DnaA [K02313]
- Lbys_2834: two component transcriptional regulator, winged helix family [K07672]
- Lbys_1708: peptidase M15D vanX D-ala-D-ala dipeptidase [K08641; EC 3.4.13.22]
- Lbys_2870: TonB-dependent receptor plug [K19611]
- Lbys_3404: two component transcriptional regulator, LuxR family [K07684]
- Lbys_2338: two component transcriptional regulator, LuxR family [K07689]
- Lbys_0888: glutamine synthetase catalytic region [K01915; EC 6.3.1.2]
- Lbys_1143: Glutamate--ammonia ligase [K01915; EC 6.3.1.2]
- Lbys_0500: two component, sigma54 specific, transcriptional regulator, Fis family [K07713]
- Lbys_3592: acetyl-CoA acetyltransferase [K00626; EC 2.3.1.9]
- Lbys_1841: sodium:dicarboxylate symporter [K11103]
- Lbys_0746: RNA polymerase, sigma 54 subunit, RpoN/SigL [K03092]
- Lbys_1152: cytochrome c class I [K08738]
- Lbys_0331: Cytochrome-c oxidase [K00404; EC 7.1.1.9]
- Lbys_0332: cytochrome C oxidase mono-heme subunit/FixO [K00405]
- Lbys_2760: cytochrome c oxidase, cbb3-type, subunit I [K15862; EC 7.1.1.9]
- Lbys_2758: cytochrome c class I [K00406]
- Lbys_1101: outer membrane efflux protein [K12340]
- Lbys_1227: outer membrane efflux protein [K12340]
- Lbys_2365: outer membrane efflux protein [K12340]
- Lbys_2380: outer membrane efflux protein [K12340]
- Lbys_2689: outer membrane efflux protein [K12340]
- Lbys_3123: outer membrane efflux protein [K12340]
- Lbys_0615: protein tyrosine phosphatase [K25307; EC 3.1.3.48]
- Lbys_0587: Pectinesterase [K01051; EC 3.1.1.11]
- Lbys_1625: Pectinesterase [K01051; EC 3.1.1.11]
- Lbys_2254: Cellulase [K01179; EC 3.2.1.4]
- Lbys_2672: glycoside hydrolase family 9 [K01179; EC 3.2.1.4]
- Lbys_2950: glycoside hydrolase family 5 [K01179; EC 3.2.1.4]
- Lbys_2250: RNA polymerase, sigma-24 subunit, ECF subfamily [K23514]
- Lbys_2258: RNA polymerase, sigma-24 subunit, ECF subfamily [K23514]
- Lbys_2518: RNA polymerase, sigma-24 subunit, ECF subfamily [K23514]
- Lbys_2257: anti-FecI sigma factor, FecR [K07165]

The pathway described above: Two-component system - Leadbetterella byssophila
KEGG pathway lby02020
Class: Environmental Information Processing > Signal transduction

Two-component signal transduction systems enable bacteria to sense, respond, and adapt to changes in their environment or in their intracellular state. Each two-component system consists of a sensor protein-histidine kinase (HK) and a response regulator (RR). In the prototypical two-component pathway, the sensor HK phosphorylates its own conserved His residue in response to a signal(s) in the environment. Subsequently, the phosphoryl group of HK is transferred onto a specific Asp residue on the RR. The activated RR can then effect changes in cellular physiology, often by regulating gene expression. Two-component pathways thus often enable cells to sense and respond to stimuli by inducing changes in transcription.
